Tetrahydrofolylpolyglutamate biosynthesis in Helicocarpus griseus UAMH5409

Class: Cofactor biosynthesis. Proteins placed by automatic annotation (unreviewed entries).

Member: tetrahydrofolate synthase (EC 6.3.2.17). Genes: AJ79_09978 (A0A2B7WG51), AJ79_07107 (A0A2B7X6G7), AJ79_02883 (A0A2B7Y1X5)
  (6S)-5,6,7,8-tetrahydrofolyl-(gamma-L-Glu)(n) + L-glutamate + ATP = (6S)-5,6,7,8-tetrahydrofolyl-(gamma-L-Glu)(n+1) + ADP + phosphate + H(+) [RHEA:10580]
Member: dihydrofolate synthase (EC 6.3.2.12). Genes: AJ79_01745 (A0A2B7XXB1)
  7,8-dihydropteroate + L-glutamate + ATP = 7,8-dihydrofolate + ADP + phosphate + H(+) [RHEA:23584]
